One subsystem of 2016507.3 (emmamglass/ProbioticsAndWomensHealth), a genome-scale metabolic model of Enemella dayhoffiae: 26 reactions and 34 genes.
The model file names no subsystems; reactions are grouped by the subsystem or pathway that their identifiers have in BiGG, VMH, KEGG or MetaCyc, so a group may be only a fragment of its pathway.
Gene identifiers with a prefix, such as thep:DYI95_001560, appear to be sequence matches in KEGG and can belong to other species.

- 2-Oxoglutarate + (2S,4R)-2-amino-4-hydroxypentanedioate <-> (2R)-2-hydroxy-4-oxopentanedioate + L-Glutamate in the cytosol. L-erythro-4-Hydroxyglutamate:2-oxoglutarate aminotransferase (EC 2.6.1.1, 2.6.1.23), encoded by thep:DYI95_001560 or orn:DV701_11875.
- Acetyl-CoA + L-Glutamate -> N-Acetyl-L-glutamate + CoA + H+ in the cytosol. Amino-Acid N-Acetyltransferase (EC 2.3.1.1), encoded by bvv:BHK69_01650 or tez:BKM78_02515 or vsh:BSZ05_15200 or cfl:Cfla_1114.
- N-Acetylornithine + L-Glutamate <-> Ornithine + N-Acetyl-L-glutamate in the cytosol. 2-N-acetyl-L-ornithine:L-glutamate N-acetyltransferase (EC 2.3.1.35), encoded by tez:BKM78_02515.
- 2-Oxoglutarate + Ornithine <-> L-Glutamate5-semialdehyde + L-Glutamate in the cytosol. L-Ornithine:2-oxo-acid aminotransferase (EC 2.6.1.13), encoded by sacg:FDZ84_25610 or pei:H9L10_07385.
- ATP + L-Glutamate <-> L-Glutamyl 5-phosphate + ADP in the cytosol. ATP-L-glutamate 5-phosphotransferase (EC 2.7.2.11), encoded by mph:MLP_36130.
- NADPH + H+ + L-Glutamyl 5-phosphate -> NADP + Phosphate + L-Glutamate5-semialdehyde in the cytosol. Glutamate-5-Semialdehyde Dehydrogenase, Glyoxysome (EC 1.2.1.41), encoded by prv:G7070_00910.
- 2-Oxoglutarate + N-Acetylornithine <-> 2-Acetamido-5-oxopentanoate + L-Glutamate in the cytosol. 2-N-acetyl-L-ornithine:2-oxoglutarate 5-aminotransferase (EC 2.6.1.11), encoded by mph:MLP_17240.
- NADPH + H+ + n-acetylglutamyl-phosphate <-> NADP + Phosphate + 2-Acetamido-5-oxopentanoate in the cytosol. N-Acetyl-G-Glutamyl-Phosphate Reductase, Irreversible, Mitochondrial (EC 1.2.1.38), encoded by mph:MLP_17200.
- H2O + N-Acetylornithine <-> Acetate + Ornithine in the cytosol. 2-N-acetyl-L-ornithine amidohydrolase (EC 3.5.1.14, 3.5.1.16), encoded by satk:SA2016_3573 or sro:Sros_2502.
- N-Acetyl-L-citrulline + H2O <-> Acetate + Citrulline in the cytosol. N-acetyl-L-citrulline amidohydrolase (EC 3.5.1.16), encoded by satk:SA2016_3573 or sro:Sros_2502.
- Ornithine + Carbamoylphosphate -> Phosphate + H+ + Citrulline in the cytosol. Carbamoyl-phosphate:L-ornithine carbamoyltransferase (EC 2.1.3.3), encoded by mph:MLP_17250.
- ATP + N-Acetyl-L-glutamate <-> n-acetylglutamyl-phosphate + ADP in the cytosol. ACETYLGLUTKIN-RXN (EC 2.7.2.8), encoded by kfl:Kfla_5435.
- L-Proline + NADP <-> 1-Pyrroline-5-carboxylate + NADPH + 2 H+ in the cytosol. 1-pyrroline-5-carboxylate reductase (EC 1.5.1.2), encoded by mgg:MPLG2_3678 or acij:JS278_00711.
- NAD + L-Proline <-> NADH + 2 H+ + 1-Pyrroline-5-carboxylate in the cytosol. 1-pyrroline-5-carboxylate reductase (EC 1.5.1.2), encoded by mgg:MPLG2_3678 or acij:JS278_00711.
- trans-4-Hydroxy-L-proline + NAD <-> 3-Hydroxy-L-1-pyrroline-5-carboxylate + NADH + 2 H+ in the cytosol. HPROa (EC 1.5.1.2), encoded by mgg:MPLG2_3678 or acij:JS278_00711.
- NADP + trans-4-Hydroxy-L-proline <-> NADPH + 2 H+ + 3-Hydroxy-L-1-pyrroline-5-carboxylate in the cytosol. L-hydroxyproline dehydrogenase (NADP) (EC 1.5.1.2), encoded by mgg:MPLG2_3678 or acij:JS278_00711.
- N4-Acetylaminobutanal + H2O + NAD <-> 4-Acetamidobutanoate + NADH + 2 H+ in the cytosol. N4-Acetylaminobutanal:NAD+ oxidoreductase (EC 1.2.1.3), encoded by sld:T261_0279 or orn:DV701_00225.
- 4-Aminobutanal + H2O + NADP <-> GABA + NADPH + 2 H+ in the cytosol. 4-Aminobutyraldehyde:NAD+ oxidoreductase (EC 1.2.1.3), encoded by sld:T261_0279 or orn:DV701_00225.
- H2O + NAD + 4-Aminobutanal <-> NADH + 2 H+ + GABA in the cytosol. 1-pyrroline dehydrogenase (EC 1.2.1.-, 1.2.1.19, 1.2.1.3), encoded by sld:T261_0279 or orn:DV701_00225.
- 4-Guanidinobutanamide + H2O -> 4-Guanidinobutanoate + NH3 in the cytosol. 4-Guanidinobutanamide amidohydrolase (EC 3.5.1.4), encoded by vei:Veis_0353 or lagg:B0E33_10030 or eke:EK0264_00740 or aji:C0Z10_10830 or noa:BKM31_32990.
- L-Proline -> D-Proline in the cytosol. Proline Racemase (EC 5.1.1.4), encoded by hdi:HDIA_0807.
- Allophanate + H2O + 3 H+ -> 2 CO2 + 2 NH3 in the cytosol. Urea-1-carboxylate amidohydrolase (EC 3.5.1.54), encoded by ndp:E2C04_14660 or acb:A1S_1269.
- Creatinine + H2O + H+ <-> N-Methylhydantoin + NH3 in the cytosol. Creatinine iminohydrolase (EC 3.5.4.1, 3.5.4.21), encoded by sfa:Sfla_2548.
- N-Carbamoylputrescine + H2O + 2 H+ -> CO2 + NH3 + Putrescine in the cytosol. N-Carbamoylputrescine amidohydrolase (EC 3.5.1.53), encoded by bpy:Bphyt_0051.
- Acetyl-CoA + Putrescine -> N-Acetylputrescine + CoA + H+ in the cytosol. Acetyl-Coa:Putrescine N-Acetyltransferase (EC 2.3.1.57), encoded by rrd:RradSPS_2327 or hall:LC1Hm_2442 or nac:AQV86_03820.
- H2O + L-Arginine -> NH3 + Citrulline in the cytosol. ARGININE-DEIMINASE-RXN (EC 3.5.3.6), encoded by mgg:MPLG2_3724.

Genes: thep:DYI95_001560, orn:DV701_11875, mgg:MPLG2_3678, acij:JS278_00711, sld:T261_0279, orn:DV701_00225, vei:Veis_0353, lagg:B0E33_10030, eke:EK0264_00740, aji:C0Z10_10830, noa:BKM31_32990, bvv:BHK69_01650, tez:BKM78_02515, vsh:BSZ05_15200, cfl:Cfla_1114, hdi:HDIA_0807, sacg:FDZ84_25610, pei:H9L10_07385, satk:SA2016_3573, sro:Sros_2502, mph:MLP_17250, ndp:E2C04_14660, acb:A1S_1269, mph:MLP_36130, rrd:RradSPS_2327, hall:LC1Hm_2442, nac:AQV86_03820, sfa:Sfla_2548, mph:MLP_17240, bpy:Bphyt_0051, kfl:Kfla_5435, prv:G7070_00910, mph:MLP_17200, mgg:MPLG2_3724

Subsystem: Arginine and proline metabolism